Protein homeostasis > autophagy > phagophore expansion > ATG12-ATG5-ATG16 conjugation system
Brachypodium distachyon, MapMan bin assignment (PLAZA 5.0)

Identifier: 19.3.3.3
Parent bin: Protein homeostasis > autophagy > phagophore expansion
Child terms with annotated genes: Protein homeostasis > autophagy > phagophore expansion > ATG12-ATG5-ATG16 conjugation system > ubiquitin-fold protein (ATG12) (2); Protein homeostasis > autophagy > phagophore expansion > ATG12-ATG5-ATG16 conjugation system > regulatory factor (ATG5) (1); Protein homeostasis > autophagy > phagophore expansion > ATG12-ATG5-ATG16 conjugation system > regulatory factor (ATG16) (1); Protein homeostasis > autophagy > phagophore expansion > ATG12-ATG5-ATG16 conjugation system > ATG12-conjugation E2 protein (ATG10) (1)

Protein homeostasis > autophagy > phagophore expansion > ATG12-ATG5-ATG16 conjugation system > ubiquitin-fold protein (ATG12) (2):
LOC100832741, LOC100846002

Protein homeostasis > autophagy > phagophore expansion > ATG12-ATG5-ATG16 conjugation system > regulatory factor (ATG5) (1):
LOC100834025

Protein homeostasis > autophagy > phagophore expansion > ATG12-ATG5-ATG16 conjugation system > regulatory factor (ATG16) (1):
LOC100823518

Protein homeostasis > autophagy > phagophore expansion > ATG12-ATG5-ATG16 conjugation system > ATG12-conjugation E2 protein (ATG10) (1):
LOC100826383
